Citrate cycle (TCA cycle) in Methanoculleus bourgensis MS2
Subsystem of KBase model GCF_000304355.2, a genome-scale metabolic model of Methanoculleus bourgensis MS2. It holds 7 reactions and 8 genes.
The model file names no subsystems; reactions are grouped by the subsystem or pathway that their identifiers have in BiGG, VMH, KEGG or MetaCyc, so a group may be only a fragment of its pathway.

1. (S)-malate:NAD+ oxidoreductase, EC 1.1.1.299, 1.1.1.37
   NAD + L-Malate <=> NADH + Oxaloacetate + H+  (cytosol)
   Genes: BN140_RS04270 and BN140_RS12740

2. Succinate:CoA ligase (ADP-forming), EC 6.2.1.5
   ATP + CoA + Succinate <=> ADP + Phosphate + Succinyl-CoA  (cytosol)
   Genes: BN140_RS04485 and sucD

3. (S)-malate hydro-lyase (fumarate-forming), EC 4.2.1.2
   L-Malate <=> H2O + Fumarate  (cytosol)
   Genes: BN140_RS04510 and BN140_RS04515

4. Isocitrate:NADP+ oxidoreductase (decarboxylating), EC 1.1.1.42
   NADP + Isocitrate <=> NADPH + H+ + Oxalosuccinate  (cytosol)
   Genes: BN140_RS08565

5. oxalosuccinate carboxy-lyase (2-oxoglutarate-forming), EC 1.1.1.42, 4.1.1.-
   H+ + Oxalosuccinate => CO2 + 2-Oxoglutarate  (cytosol)
   Genes: BN140_RS08565

6. isocitrate hydro-lyase (cis-aconitate-forming), EC 4.2.1.3
   Isocitrate <=> H2O + cis-Aconitate  (cytosol)
   Genes: BN140_RS08580

7. citrate hydro-lyase (cis-aconitate-forming), EC 4.2.1.3, 4.2.1.4
   Citrate <=> H2O + cis-Aconitate  (cytosol)
   Genes: BN140_RS08580